Target: Elavl1
Organism: Rattus norvegicus (translated from human by orthology)
Identifier: B5DF91
Protein name: ELAV-like protein 1

Regulation collected from pathway and interaction resources:
1. Cdk1 (Cyclin-dependent kinase 1) inhibits (majority of sources) or activates Elavl1 [HPRD, InnateDB, PhosphoSite, REACH, RLIMS-P, SIGNOR, Sparser, Wang, iPTMnet, phosphoELM; PMID 18593881, 18927508, 18948743, 20798862, 21935886, 22936947, 23837869, 25841271, 26821046, 27303922, 27307117, 27679857, 27932253, 28272405, 29563610, 30154469, 31970930]
2. Prkcd activates Elavl1 [BioGRID, HINT, PhosphoSite, REACH, Reactome, SIGNOR, SPIKE, Sparser, iPTMnet; PMID 20086103, 17392515, 18285462, 21310943, 19528229, 23115237, 23978401, 24492650, 28383062, 34406862, 34863979, 20798862, 23921630, 25841271, 33987205]
3. A0A0G2K8L3 activates (majority of sources) or inhibits Elavl1 [InnateDB, Lit-BM-17, PhosphoSite, REACH, RLIMS-P, SIGNOR, SPIKE, Sparser, iPTMnet; PMID 17317627, 19322201, 32929216, 20798862, 21745814, 21930182, 22201738, 22608259, 22936947, 25841271, 26819413, 26821046, 27307117, 30294283]
4. A6JJR8 activates Elavl1 [PhosphoSite, SIGNOR, iPTMnet; PMID 17317627, 21745814, 21862584, 24865968, 24968827, 19528229]
5. Prkca acts on Elavl1 [InnateDB, PhosphoSite, REACH, RLIMS-P, Reactome, Sparser, iPTMnet; PMID 17392515, 25584704, 20843363, 22201738, 23978401, 25841271]
6. A6K295 acts on Elavl1 [PhosphoSite, Sparser; PMID 22829587, 25088200, 32047552]
7. Cdk5 (Cyclin-dependent kinase 5) acts on Elavl1 [PhosphoSite, REACH, RLIMS-P, Sparser, iPTMnet; PMID 22829587, 26821046]
8. Chuk inhibits Elavl1 [PhosphoSite, REACH, SIGNOR, Sparser, iPTMnet; PMID 27307117, 23115237]
9. Mapkapk2 activates Elavl1 [REACH, SIGNOR; PMID 27215284, 20626350]
10. Carm1 (Histone-arginine methyltransferase CARM1) acts on Elavl1 [HPRD, HPRD-phos, dbPTM; PMID 12237300]
11. Hdac6 inhibits Elavl1 [InnateDB, SPIKE; PMID 18644987]
12. Jak3 (Tyrosine-protein kinase JAK3) acts on Elavl1 [HPRD, PhosphoSite, REACH, RLIMS-P, Sparser, iPTMnet; PMID 24106086]
13. Mapk15 inhibits Elavl1 [SIGNOR; PMID 26595526]
14. Signalling regulators without a cited paper, each acts on Elavl1: Cdk2 [HPRD, PhosphoSite, iPTMnet, phosphoELM]
15. Signalling regulators without a cited paper, each activates Elavl1: Prkab1 [Wang]
16. Signalling regulators without a cited paper, each inhibits Elavl1: Prkag2 [KEGG]
17. A6J9I7 induces transcription of Elavl1 [TRRUST; PMID 15158469]
18. Phosphorylation at Tyr63 by Jak3 [PhosphoSite, REACH; PMID 24106086]
19. Phosphorylation at Tyr68 by Jak3 [PhosphoSite, REACH; PMID 24106086]
20. Phosphorylation at Ser88 by A0A0G2K8L3 [PhosphoSite, REACH, RLIMS-P, SIGNOR, Sparser; PMID 21745814, 21930182, 22201738, 22936947, 25841271, 26819413, 26821046, 27307117]; A6JJR8 [PhosphoSite]
21. Phosphorylation at Ser100 by A0A0G2K8L3 [PhosphoSite, REACH, RLIMS-P, SIGNOR, Sparser; PMID 21745814, 21930182, 22201738, 22608259, 22936947, 25841271, 26821046, 30294283]
22. Phosphorylation at Thr118 by A0A0G2K8L3 [PhosphoSite, REACH, RLIMS-P, SIGNOR, Sparser; PMID 20798862, 21745814, 21930182, 22201738, 26821046, 27307117]; Mapk14 [SIGNOR; PMID 19528229]; A6JJR8 [PhosphoSite, SIGNOR; PMID 19528229]
23. Phosphorylation at Ser158 by Prkca [PhosphoSite, REACH, RLIMS-P, Reactome, Sparser; PMID 17392515, 20843363, 22201738, 25841271]
24. Phosphorylation at Tyr200 by Jak3 [HPRD, PhosphoSite, REACH, RLIMS-P, Sparser; PMID 24106086]
25. Phosphorylation at Ser202 by Cdk1 [HPRD, PhosphoSite, REACH, RLIMS-P, SIGNOR, Sparser, phosphoELM; PMID 18927508, 18948743, 20798862, 21935886, 22936947, 23837869, 25841271, 26821046, 27303922, 27307117, 27679857, 27932253, 28272405, 29563610, 30154469, 31970930]; Cdk5 [PhosphoSite, REACH, RLIMS-P, Sparser; PMID 22829587, 26821046]; A6K295 [PhosphoSite, Sparser; PMID 32047552]; Cdk2 [HPRD, PhosphoSite, phosphoELM]
26. Methylation at Arg217 by Carm1 [HPRD, dbPTM; PMID 12237300]
27. Phosphorylation at Ser221 by Prkcd [PhosphoSite, REACH, Reactome, SIGNOR, Sparser; PMID 20086103, 20798862, 23978401, 25841271]; Prkca [PhosphoSite, REACH, Reactome, Sparser; PMID 20843363, 22201738, 23978401, 25841271]; Prkcd [SIGNOR; PMID 20086103]
28. Phosphorylation at Ser304 by Chuk [PhosphoSite, REACH, SIGNOR, Sparser; PMID 27307117, 23115237]
29. Phosphorylation at Ser318 by Prkcd [PhosphoSite, REACH, Reactome, SIGNOR, Sparser; PMID 20086103, 20798862, 23921630, 25841271, 33987205]; Prkcd [SIGNOR; PMID 20086103]; Prkca [PhosphoSite, REACH; PMID 20843363]
30. Binding partners, no direction known: Ctnnb1 [HINT, InnateDB; PMID 17040897, 22544606]; Elavl1 [HINT, HPRD, Lit-BM-17; PMID 17383427, 17620417, 20219472, 23519412, 25584704, 30418581, 30718402, 15231747, 22365833]; Hnrnpd [HINT, InnateDB; PMID 15257295, 17620417, 18188456, 35271311]; Top1 [HINT, SPIKE; PMID 15848144, 35271311, 17145710]